Cell Envelope Biosynthesis in Desulfitobacterium dichloroeliminans LMG P 21439
Subsystem of EMBL GEMs Desulfitobacterium dichloroeliminans LMG P 21439, a genome-scale metabolic model of Desulfitobacterium dichloroeliminans LMG P 21439. It holds 100 reactions and 44 genes.
The model file names no subsystems; reactions are grouped by the subsystem or pathway that their identifiers have in BiGG, VMH, KEGG or MetaCyc, so a group may be only a fragment of its pathway.

reaction | equation | compartment | EC | gene rule | PMID
3OAR40: 3-oxoacyl-[acyl-carrier-protein] reductase (n-C4:0) | Acetoacetyl-ACP + H+ + Nicotinamide adenine dinucleotide phosphate - reduced <-> (3R)-3-Hydroxyacyl-[acyl-carrier protein] + Nicotinamide adenine dinucleotide phosphate | cytosol | 1.1.1.100 | WP_015261997.1 or WP_015263059.1 or WP_015263088.1 or WP_015263547.1 or WP_015263548.1 | -
3HAD40: 3-hydroxyacyl-[acyl-carrier-protein] dehydratase (n-C4:0) | (3R)-3-Hydroxyacyl-[acyl-carrier protein] -> But-2-enoyl-[acyl-carrier protein] + H2O | cytosol | 4.2.1.58 | - | -
EAR40x: Enoyl-[acyl-carrier-protein] reductase (NADH) (n-C4:0) | But-2-enoyl-[acyl-carrier protein] + H+ + Nicotinamide adenine dinucleotide - reduced -> Butyryl-ACP (n-C4:0ACP) + Nicotinamide adenine dinucleotide | cytosol | 2.3.1.- | WP_015263061.1 | -
3OAS60: 3-oxoacyl-[acyl-carrier-protein] synthase (n-C6:0) | Butyryl-ACP (n-C4:0ACP) + H+ + Malonyl-[acyl-carrier protein] -> 3-Oxohexanoyl-[acyl-carrier protein] + Acyl carrier protein + CO2 | cytosol | 2.3.1.86 | WP_015263056.1 or WP_015263062.1 | -
3OAR60: 3-oxoacyl-[acyl-carrier-protein] reductase (n-C6:0) | 3-Oxohexanoyl-[acyl-carrier protein] + H+ + Nicotinamide adenine dinucleotide phosphate - reduced <-> (R)-3-Hydroxyhexanoyl-[acyl-carrier protein] + Nicotinamide adenine dinucleotide phosphate | cytosol | 2.3.1.86 | WP_015261997.1 or WP_015263059.1 or WP_015263088.1 or WP_015263547.1 or WP_015263548.1 | -
3HAD60: 3-hydroxyacyl-[acyl-carrier-protein] dehydratase (n-C6:0) | (R)-3-Hydroxyhexanoyl-[acyl-carrier protein] -> H2O + Trans-Hex-2-enoyl-[acyl-carrier protein] | cytosol | 4.2.1.59 | - | -
EAR60x: Enoyl-[acyl-carrier-protein] reductase (NADH) (n-C6:0) | H+ + Nicotinamide adenine dinucleotide - reduced + Trans-Hex-2-enoyl-[acyl-carrier protein] -> Hexanoyl-ACP (n-C6:0ACP) + Nicotinamide adenine dinucleotide | cytosol | 2.3.1.- | WP_015263061.1 | -
3OAS80: 3-oxoacyl-[acyl-carrier-protein] synthase (n-C8:0) | H+ + Hexanoyl-ACP (n-C6:0ACP) + Malonyl-[acyl-carrier protein] -> 3-Oxooctanoyl-[acyl-carrier protein] + Acyl carrier protein + CO2 | cytosol | 2.3.1.86 | WP_015263056.1 or WP_015263062.1 | -
3OAR80: 3-oxoacyl-[acyl-carrier-protein] reductase (n-C8:0) | 3-Oxooctanoyl-[acyl-carrier protein] + H+ + Nicotinamide adenine dinucleotide phosphate - reduced <-> (R)-3-Hydroxyoctanoyl-[acyl-carrier protein] + Nicotinamide adenine dinucleotide phosphate | cytosol | 2.3.1.86 | WP_015261997.1 or WP_015263059.1 or WP_015263088.1 or WP_015263547.1 or WP_015263548.1 | -
3HAD80: 3-hydroxyacyl-[acyl-carrier-protein] dehydratase (n-C8:0) | (R)-3-Hydroxyoctanoyl-[acyl-carrier protein] -> H2O + Trans-Oct-2-enoyl-[acyl-carrier protein] | cytosol | 4.2.1.59 | - | -
EAR80x: Enoyl-[acyl-carrier-protein] reductase (NADH) (n-C8:0) | H+ + Nicotinamide adenine dinucleotide - reduced + Trans-Oct-2-enoyl-[acyl-carrier protein] -> Nicotinamide adenine dinucleotide + Octanoyl-ACP (n-C8:0ACP) | cytosol | 2.3.1.- | WP_015263061.1 | -
3OAS100: 3-oxoacyl-[acyl-carrier-protein] synthase (n-C10:0) | H+ + Malonyl-[acyl-carrier protein] + Octanoyl-ACP (n-C8:0ACP) -> 3-Oxodecanoyl-[acyl-carrier protein] + Acyl carrier protein + CO2 | cytosol | 2.3.1.86 | WP_015263056.1 or WP_015263062.1 | -
3OAR100: 3-oxoacyl-[acyl-carrier-protein] reductase (n-C10:0) | 3-Oxodecanoyl-[acyl-carrier protein] + H+ + Nicotinamide adenine dinucleotide phosphate - reduced <-> (R)-3-Hydroxydecanoyl-[acyl-carrier protein] + Nicotinamide adenine dinucleotide phosphate | cytosol | 2.3.1.86 | WP_015261997.1 or WP_015263059.1 or WP_015263088.1 or WP_015263547.1 or WP_015263548.1 | -
3HAD100: 3-hydroxyacyl-[acyl-carrier-protein] dehydratase (n-C10:0) | (R)-3-Hydroxydecanoyl-[acyl-carrier protein] -> H2O + Trans-Dec-2-enoyl-[acyl-carrier protein] | cytosol | 4.2.1.59 | - | -
EAR100x: Enoyl-[acyl-carrier-protein] reductase (NADH) (n-C10:0) | H+ + Nicotinamide adenine dinucleotide - reduced + Trans-Dec-2-enoyl-[acyl-carrier protein] -> Decanoyl-ACP (n-C10:0ACP) + Nicotinamide adenine dinucleotide | cytosol | 2.3.1.- | WP_015263061.1 | -
3OAS120: 3-oxoacyl-[acyl-carrier-protein] synthase (n-C12:0) | Decanoyl-ACP (n-C10:0ACP) + H+ + Malonyl-[acyl-carrier protein] -> 3-Oxododecanoyl-[acyl-carrier protein] + Acyl carrier protein + CO2 | cytosol | 2.3.1.86 | WP_015263056.1 or WP_015263062.1 | -
3OAR120: 3-oxoacyl-[acyl-carrier-protein] reductase (n-C12:0) | 3-Oxododecanoyl-[acyl-carrier protein] + H+ + Nicotinamide adenine dinucleotide phosphate - reduced <-> (R)-3-Hydroxydodecanoyl-[acyl-carrier protein] + Nicotinamide adenine dinucleotide phosphate | cytosol | 2.3.1.86 | WP_015261997.1 or WP_015263059.1 or WP_015263088.1 or WP_015263547.1 or WP_015263548.1 | -
3HAD120: 3-hydroxyacyl-[acyl-carrier-protein] dehydratase (n-C12:0) | (R)-3-Hydroxydodecanoyl-[acyl-carrier protein] -> H2O + Trans-Dodec-2-enoyl-[acyl-carrier protein] | cytosol | 4.2.1.59 | - | -
EAR120x: Enoyl-[acyl-carrier-protein] reductase (NADH) (n-C12:0) | H+ + Nicotinamide adenine dinucleotide - reduced + Trans-Dodec-2-enoyl-[acyl-carrier protein] -> Dodecanoyl-ACP (n-C12:0ACP) + Nicotinamide adenine dinucleotide | cytosol | 2.3.1.- | WP_015263061.1 | -
3OAS140: 3-oxoacyl-[acyl-carrier-protein] synthase (n-C14:0) | Dodecanoyl-ACP (n-C12:0ACP) + H+ + Malonyl-[acyl-carrier protein] -> 3-Oxotetradecanoyl-[acyl-carrier protein] + Acyl carrier protein + CO2 | cytosol | 2.3.1.86 | WP_015263056.1 or WP_015263062.1 | -
3OAR140: 3-oxoacyl-[acyl-carrier-protein] reductase (n-C14:0) | 3-Oxotetradecanoyl-[acyl-carrier protein] + H+ + Nicotinamide adenine dinucleotide phosphate - reduced <-> (R)-3-Hydroxytetradecanoyl-[acyl-carrier protein] + Nicotinamide adenine dinucleotide phosphate | cytosol | 2.3.1.86 | WP_015261997.1 or WP_015263059.1 or WP_015263088.1 or WP_015263547.1 or WP_015263548.1 | -
3HAD140: 3-hydroxyacyl-[acyl-carrier-protein] dehydratase (n-C14:0) | (R)-3-Hydroxytetradecanoyl-[acyl-carrier protein] -> H2O + Trans-Tetradec-2-enoyl-[acyl-carrier protein] | cytosol | 4.2.1.59 | - | -
EAR140x: Enoyl-[acyl-carrier-protein] reductase (NADH) (n-C14:0) | H+ + Nicotinamide adenine dinucleotide - reduced + Trans-Tetradec-2-enoyl-[acyl-carrier protein] -> Myristoyl-ACP (n-C14:0ACP) + Nicotinamide adenine dinucleotide | cytosol | 2.3.1.- | WP_015263061.1 | -
3OAS160: 3-oxoacyl-[acyl-carrier-protein] synthase (n-C16:0) | H+ + Malonyl-[acyl-carrier protein] + Myristoyl-ACP (n-C14:0ACP) -> 3-Oxohexadecanoyl-[acyl-carrier protein] + Acyl carrier protein + CO2 | cytosol | 2.3.1.86 | WP_015263056.1 or WP_015263062.1 | -
3OAR160: 3-oxoacyl-[acyl-carrier-protein] reductase (n-C16:0) | 3-Oxohexadecanoyl-[acyl-carrier protein] + H+ + Nicotinamide adenine dinucleotide phosphate - reduced <-> R-3-hydroxypalmitoyl-[acyl-carrier protein] + Nicotinamide adenine dinucleotide phosphate | cytosol | 2.3.1.86 | WP_015261997.1 or WP_015263059.1 or WP_015263088.1 or WP_015263547.1 or WP_015263548.1 | -
3HAD160: 3-hydroxyacyl-[acyl-carrier-protein] dehydratase (n-C16:0) | R-3-hydroxypalmitoyl-[acyl-carrier protein] -> H2O + Trans-Hexadec-2-enoyl-[acyl-carrier protein] | cytosol | 4.2.1.59 | - | -
EAR160x: Enoyl-[acyl-carrier-protein] reductase (NADH) (n-C16:0) | H+ + Nicotinamide adenine dinucleotide - reduced + Trans-Hexadec-2-enoyl-[acyl-carrier protein] -> Nicotinamide adenine dinucleotide + Palmitoyl-ACP (n-C16:0ACP) | cytosol | 1.3.1.9 | WP_015263061.1 | -
3OAS180: 3-oxoacyl-[acyl-carrier-protein] synthase (n-C18:0) | H+ + Malonyl-[acyl-carrier protein] + Palmitoyl-ACP (n-C16:0ACP) -> 3-Oxooctadecanoyl-[acyl-carrier protein] + Acyl carrier protein + CO2 | cytosol | 2.3.1.41 | WP_015263056.1 or WP_015263062.1 | -
3OAR180: 3-oxoacyl-[acyl-carrier-protein] reductase (n-C18:0) | 3-Oxooctadecanoyl-[acyl-carrier protein] + H+ + Nicotinamide adenine dinucleotide phosphate - reduced <-> (R)-3-Hydroxyoctadecanoyl-[acyl-carrier protein] + Nicotinamide adenine dinucleotide phosphate | cytosol | 1.1.1.100 | WP_015261997.1 or WP_015263059.1 or WP_015263088.1 or WP_015263547.1 or WP_015263548.1 | -
3HAD180: 3-hydroxyacyl-[acyl-carrier-protein] dehydratase (n-C18:0) | (R)-3-Hydroxyoctadecanoyl-[acyl-carrier protein] -> H2O + Trans-octadec-2-enoyl-[acyl-carrier protein] | cytosol | 4.2.1.61 | - | -
EAR180x: Enoyl-[acyl-carrier-protein] reductase (NADH) (n-C18:0) | H+ + Nicotinamide adenine dinucleotide - reduced + Trans-octadec-2-enoyl-[acyl-carrier protein] -> Nicotinamide adenine dinucleotide + Octadecanoyl-ACP (n-C18:0ACP) | cytosol | 1.3.1.9 | WP_015263061.1 | -
AACPS3: Acyl-[acyl-carrier-protein] synthetase  (n-C16:0) | Acyl carrier protein + ATP + Hexadecanoate (n-C16:0) -> AMP + Palmitoyl-ACP (n-C16:0ACP) + Diphosphate | cytosol | 6.2.1.20 | - | -
AACPS4: Acyl-[acyl-carrier-protein] synthetase  (n-C16:1) | Acyl carrier protein + ATP + Hexadecenoate (n-C16:1) -> AMP + Cis-hexadec-9-enoyl-[acyl-carrier protein] (n-C16:1) + Diphosphate | cytosol | - | - | -
3OAS181: 3-oxoacyl-[acyl-carrier-protein] synthase (n-C18:1) | H+ + Cis-hexadec-9-enoyl-[acyl-carrier protein] (n-C16:1) + Malonyl-[acyl-carrier protein] -> 3-oxo-cis-vacc-11-enoyl-[acyl-carrier protein] + Acyl carrier protein + CO2 | cytosol | 2.3.1.179 | WP_015263056.1 or WP_015263062.1 | -
3OAR181: 3-oxoacyl-[acyl-carrier-protein] reductase (n-C18:1) | 3-oxo-cis-vacc-11-enoyl-[acyl-carrier protein] + H+ + Nicotinamide adenine dinucleotide phosphate - reduced -> (R)-3-hydroxy-cis-vacc-11-enoyl-[acyl-carrier protein] + Nicotinamide adenine dinucleotide phosphate | cytosol | 1.1.1.100 | WP_015261997.1 or WP_015263059.1 or WP_015263088.1 or WP_015263547.1 or WP_015263548.1 | -
3HAD181: 3-hydroxyacyl-[acyl-carrier-protein] dehydratase (n-C18:1) | (R)-3-hydroxy-cis-vacc-11-enoyl-[acyl-carrier protein] -> H2O + Trans-3-cis-11-vacceoyl-[acyl-carrier protein] | cytosol | 4.2.1.61 | - | -
EAR181x: Enoyl-[acyl-carrier-protein] reductase (NADH) (n-C18:1) | H+ + Nicotinamide adenine dinucleotide - reduced + Trans-3-cis-11-vacceoyl-[acyl-carrier protein] -> Nicotinamide adenine dinucleotide + Cis-octadec-11-enoyl-[acyl-carrier protein] (n-C18:1) | cytosol | 1.3.1.9 | WP_015263061.1 | -
AACPS5: Acyl-[acyl-carrier-protein] synthetase  (n-C18:1) | Acyl carrier protein + ATP + Octadecenoate (n-C18:1) -> AMP + Cis-octadec-11-enoyl-[acyl-carrier protein] (n-C18:1) + Diphosphate | cytosol | - | - | -
T2DECAI: Trans-2-decenoyl-ACP isomerase | Trans-Dec-2-enoyl-[acyl-carrier protein] <-> Cis-dec-3-enoyl-[acyl-carrier protein] (n-C10:1) | cytosol | - | - | -
3OAS121: 3-oxoacyl-[acyl-carrier-protein] synthase (n-C12:1) | Cis-dec-3-enoyl-[acyl-carrier protein] (n-C10:1) + H+ + Malonyl-[acyl-carrier protein] -> 3-oxo-cis-dodec-5-enoyl-[acyl-carrier protein] + Acyl carrier protein + CO2 | cytosol | 2.3.1.41 | WP_015263056.1 or WP_015263062.1 | -
3OAR121: 3-oxoacyl-[acyl-carrier-protein] reductase (n-C12:1) | 3-oxo-cis-dodec-5-enoyl-[acyl-carrier protein] + H+ + Nicotinamide adenine dinucleotide phosphate - reduced -> (R)-3-hydroxy-cis-dodec-5-enoyl-[acyl-carrier protein] + Nicotinamide adenine dinucleotide phosphate | cytosol | 1.1.1.100 | WP_015261997.1 or WP_015263059.1 or WP_015263088.1 or WP_015263547.1 or WP_015263548.1 | -
3HAD121: 3-hydroxyacyl-[acyl-carrier-protein] dehydratase (n-C12:1) | (R)-3-hydroxy-cis-dodec-5-enoyl-[acyl-carrier protein] -> H2O + Trans-3-cis-5-dodecenoyl-[acyl-carrier protein] | cytosol | 4.2.1.61 | - | -
EAR121x: Enoyl-[acyl-carrier-protein] reductase (NADH) (n-C12:1) | H+ + Nicotinamide adenine dinucleotide - reduced + Trans-3-cis-5-dodecenoyl-[acyl-carrier protein] -> Cis-dodec-5-enoyl-[acyl-carrier protein] (n-C12:1) + Nicotinamide adenine dinucleotide | cytosol | 1.3.1.9 | WP_015263061.1 | -
3OAS141: 3-oxoacyl-[acyl-carrier-protein] synthase (n-C14:1) | Cis-dodec-5-enoyl-[acyl-carrier protein] (n-C12:1) + H+ + Malonyl-[acyl-carrier protein] -> 3-oxo-cis-myristol-7-eoyl-[acyl-carrier protein] + Acyl carrier protein + CO2 | cytosol | 2.3.1.41 | WP_015263056.1 or WP_015263062.1 | -
3OAR141: 3-oxoacyl-[acyl-carrier-protein] reductase (n-C14:1) | 3-oxo-cis-myristol-7-eoyl-[acyl-carrier protein] + H+ + Nicotinamide adenine dinucleotide phosphate - reduced -> (R)-3-hydroxy-cis-myristol-7-eoyl-[acyl-carrier protein] + Nicotinamide adenine dinucleotide phosphate | cytosol | 1.1.1.100 | WP_015261997.1 or WP_015263059.1 or WP_015263088.1 or WP_015263547.1 or WP_015263548.1 | -
3HAD141: 3-hydroxyacyl-[acyl-carrier-protein] dehydratase (n-C14:1) | (R)-3-hydroxy-cis-myristol-7-eoyl-[acyl-carrier protein] -> H2O + Trans-3-cis-7-myristoleoyl-[acyl-carrier protein] | cytosol | 4.2.1.61 | - | -
EAR141x: Enoyl-[acyl-carrier-protein] reductase (NADH) (n-C14:1) | H+ + Nicotinamide adenine dinucleotide - reduced + Trans-3-cis-7-myristoleoyl-[acyl-carrier protein] -> Nicotinamide adenine dinucleotide + Cis-tetradec-7-enoyl-[acyl-carrier protein] (n-C14:1) | cytosol | 1.3.1.9 | WP_015263061.1 | -
3OAS161: 3-oxoacyl-[acyl-carrier-protein] synthase (n-C16:1) | H+ + Malonyl-[acyl-carrier protein] + Cis-tetradec-7-enoyl-[acyl-carrier protein] (n-C14:1) -> 3-oxo-cis-palm-9-eoyl-[acyl-carrier protein] + Acyl carrier protein + CO2 | cytosol | 2.3.1.41 | WP_015263056.1 or WP_015263062.1 | -
3OAR161: 3-oxoacyl-[acyl-carrier-protein] reductase (n-C16:1) | 3-oxo-cis-palm-9-eoyl-[acyl-carrier protein] + H+ + Nicotinamide adenine dinucleotide phosphate - reduced -> (R)-3-hydroxy-cis-palm-9-eoyl-[acyl-carrier protein] + Nicotinamide adenine dinucleotide phosphate | cytosol | 1.1.1.100 | WP_015261997.1 or WP_015263059.1 or WP_015263088.1 or WP_015263547.1 or WP_015263548.1 | -
3HAD161: 3-hydroxyacyl-[acyl-carrier-protein] dehydratase (n-C16:1) | (R)-3-hydroxy-cis-palm-9-eoyl-[acyl-carrier protein] -> H2O + Trans-3-cis-9-palmitoleoyl-[acyl-carrier protein] | cytosol | 4.2.1.61 | - | -
EAR161x: Enoyl-[acyl-carrier-protein] reductase (NADH) (n-C16:1) | H+ + Nicotinamide adenine dinucleotide - reduced + Trans-3-cis-9-palmitoleoyl-[acyl-carrier protein] -> Cis-hexadec-9-enoyl-[acyl-carrier protein] (n-C16:1) + Nicotinamide adenine dinucleotide | cytosol | 1.3.1.9 | WP_015263061.1 | -
ALAALAr: D-alanine-D-alanine ligase (reversible) | 2 D-Alanine + ATP <-> ADP + D-Alanyl-D-alanine + H+ + Phosphate | cytosol | 6.3.2.4 | WP_015262290.1 or WP_015263180.1 | -
UGMDDS: UDP-N-acetylmuramoyl-L-alanyl-D-glutamyl-meso-2,6-diaminopimeloyl-D-alanyl-D-alanine synthetase | D-Alanyl-D-alanine + ATP + UDP-N-acetylmuramoyl-L-alanyl-D-gamma-glutamyl-meso-2,6-diaminopimelate -> ADP + H+ + Phosphate + UDP-N-acetylmuramoyl-L-alanyl-D-glutamyl-meso-2,6-diaminopimeloyl-D-alanyl-D-alanine | cytosol | 6.3.2.10 | WP_015263188.1 | -
PAPPT3: Phospho-N-acetylmuramoyl-pentapeptide-transferase (meso-2,6-diaminopimelate) | Undecaprenyl phosphate + UDP-N-acetylmuramoyl-L-alanyl-D-glutamyl-meso-2,6-diaminopimeloyl-D-alanyl-D-alanine -> Undecaprenyl-diphospho-N-acetylmuramoyl-L-alanyl-D-glutamyl-meso-2,6-diaminopimeloyl-D-alanyl-D-alanine + UMP | cytosol | 2.7.8.13 | WP_015263187.1 | -
UAGPT3: UDP-N-acetylglucosamine-N-acetylmuramyl-(pentapeptide)pyrophosphoryl-undecaprenol N-acetylglucosamine transferase | UDP-N-acetyl-D-glucosamine + Undecaprenyl-diphospho-N-acetylmuramoyl-L-alanyl-D-glutamyl-meso-2,6-diaminopimeloyl-D-alanyl-D-alanine -> H+ + Undecaprenyl-diphospho-N-acetylmuramoyl-(N-acetylglucosamine)-L-ala-D-glu-meso-2,6-diaminopimeloyl-D-ala-D-ala + UDP | cytosol | 2.4.1.227 | WP_015261078.1 or WP_015263184.1 | -
UAAGMDt: PBP substrate translocator | Undecaprenyl-diphospho-N-acetylmuramoyl-(N-acetylglucosamine)-L-ala-D-glu-meso-2,6-diaminopimeloyl-D-ala-D-ala [cytosol] <-> Undecaprenyl-diphospho-N-acetylmuramoyl-(N-acetylglucosamine)-L-ala-D-glu-meso-2,6-diaminopimeloyl-D-ala-D-ala [extracellular space] | several | - | WP_015260660.1 | -
MPTG2ex: Murein polymerizing transglycosylase 2 (three linked units) | Two linked disacharide pentapeptide murein units (uncrosslinked, middle of chain) + Undecaprenyl-diphospho-N-acetylmuramoyl-(N-acetylglucosamine)-L-ala-D-glu-meso-2,6-diaminopimeloyl-D-ala-D-ala -> H+ + Three linked disacharide pentapeptide murein units (uncrosslinked, middle of chain) + Undecaprenyl diphosphate | extracellular space | - | WP_015260754.1 | -
MCTP2Aex: Murein crosslinking transpeptidase 1A:(A2pm->D-ala) (periplasm) | Three linked disacharide pentapeptide murein units (uncrosslinked, middle of chain) -> 2 D-Alanine + Three disacharide linked murein units (pentapeptide crosslinked tetrapeptide (A2pm->D-ala) tetrapeptide corsslinked tetrapeptide (A2pm->D-ala)) (middle of chain) | extracellular space | - | WP_015260754.1 | -
MDDCP2ex: Murein D,D-carboxypeptidase (murein5px4px4p) (periplasm) | H2O + Three disacharide linked murein units (pentapeptide crosslinked tetrapeptide (A2pm->D-ala) tetrapeptide corsslinked tetrapeptide (A2pm->D-ala)) (middle of chain) -> D-Alanine + Three disacharide linked murein units (tetrapeptide crosslinked tetrapeptide (A2pm->D-ala) & tetrapeptide corsslinked tetrapeptide (A2pm->D-ala)) (middle of chain) | extracellular space | 3.4.16.4 | WP_015261954.1 or WP_015262786.1 | -
UDCPDPex: Undecaprenyl-diphosphatase (periplasm) | H2O + Undecaprenyl diphosphate -> H+ + Phosphate + Undecaprenyl phosphate | extracellular space | - | WP_015261176.1 | -
MPTGex: Murein polymerizing transglycosylase | 2 Undecaprenyl-diphospho-N-acetylmuramoyl-(N-acetylglucosamine)-L-ala-D-glu-meso-2,6-diaminopimeloyl-D-ala-D-ala -> 2 H+ + Two linked disacharide pentapeptide murein units (uncrosslinked, middle of chain) + 2 Undecaprenyl diphosphate | extracellular space | - | WP_015260754.1 | -
MCTP1Aex: Murein crosslinking transpeptidase 1A:(A2pm->D-ala) (periplasm) | Two linked disacharide pentapeptide murein units (uncrosslinked, middle of chain) -> D-Alanine + Two disacharide linked murein units, pentapeptide crosslinked tetrapeptide (A2pm->D-ala) (middle of chain) | extracellular space | - | WP_015260754.1 | -
MDDCP1ex: Murein D,D-carboxypeptidase (murein5px4p) (periplasm) | H2O + Two disacharide linked murein units, pentapeptide crosslinked tetrapeptide (A2pm->D-ala) (middle of chain) -> D-Alanine + Two disacharide linked murein units, tetrapeptide corsslinked tetrapeptide (A2pm->D-ala) (middle of chain) | extracellular space | 3.4.16.4 | WP_015261954.1 or WP_015262786.1 | -
MCTP1Bex: Murein crosslinking transpeptidase 1B:(A2pm->A2pm) (periplasm) | Two linked disacharide pentapeptide murein units (uncrosslinked, middle of chain) -> D-Alanyl-D-alanine + Two disacharide linked murein units, pentapeptide corsslinked tripeptide (A2pm->A2pm) (middle of chain) | extracellular space | - | WP_015260754.1 | -
MDDCP3ex: Murein D,D-carboxypeptidase (murein5p5p) (periplasm) | H2O + Two linked disacharide pentapeptide murein units (uncrosslinked, middle of chain) -> D-Alanine + Two linked disacharide pentapeptide and tetrapeptide murein units (uncrosslinked, middle of chain) | extracellular space | 3.4.16.4 | WP_015261954.1 or WP_015262786.1 | -
MDDCP4ex: Murein D,D-carboxypeptidase (murein5p4p) (periplasm) | H2O + Two linked disacharide pentapeptide and tetrapeptide murein units (uncrosslinked, middle of chain) -> D-Alanine + Two linked disacharide tetrapeptide murein units (uncrosslinked, middle of chain) | extracellular space | 3.4.16.4 | WP_015261954.1 or WP_015262786.1 | -
FACOAE80: Fatty-acid-CoA thioesterase (octanoate) | H2O + Octanoyl-CoA (n-C8:0CoA) -> Coenzyme A + H+ + Octanoate (n-C8:0) | cytosol | - | - | -
FACOAL120t2pp: Fatty-acid-CoA ligase (dodecanoate transport via vectoral Co-A coupling) | ATP [cytosol] + Coenzyme A [cytosol] + Dodecanoate (n-C12:0) [periplasm] + H+ [periplasm] -> AMP [cytosol] + Dodecanoyl-CoA (n-C12:0CoA) [cytosol] + H+ [cytosol] + Diphosphate [cytosol] | several | - | WP_083879891.1 | -
FACOAL140t2pp: Fatty-acid-CoA ligase (tetradecanoate transport via vectoral Co-A coupling) | ATP [cytosol] + Coenzyme A [cytosol] + H+ [periplasm] + Tetradecanoate (n-C14:0) [periplasm] -> AMP [cytosol] + H+ [cytosol] + Diphosphate [cytosol] + Tetradecanoyl-CoA (n-C14:0CoA) [cytosol] | several | - | WP_083879891.1 | -
FACOAL141t2pp: Fatty-acid-CoA ligase (tetradecenoate transport via vectoral Co-A coupling) | ATP [cytosol] + Coenzyme A [cytosol] + H+ [periplasm] + Tetradecenoate (n-C14:1) [periplasm] -> AMP [cytosol] + H+ [cytosol] + Diphosphate [cytosol] + Tetradecenoyl-CoA (n-C14:1CoA) [cytosol] | several | - | WP_083879891.1 | -
FACOAL160t2pp: Fatty-acid-CoA ligase (hexadecanoate transport via vectoral Co-A coupling) | ATP [cytosol] + Coenzyme A [cytosol] + H+ [periplasm] + Hexadecanoate (n-C16:0) [periplasm] -> AMP [cytosol] + H+ [cytosol] + Palmitoyl-CoA (n-C16:0CoA) [cytosol] + Diphosphate [cytosol] | several | - | WP_083879891.1 | -
FACOAE160: Fatty-acid-CoA thioesterase (hexadecanoate) | H2O + Palmitoyl-CoA (n-C16:0CoA) -> Coenzyme A + H+ + Hexadecanoate (n-C16:0) | cytosol | 3.1.2.22 | - | -
FACOAL161t2pp: Fatty-acid-CoA ligase (hexadecenoate transport via vectoral Co-A coupling) | ATP [cytosol] + Coenzyme A [cytosol] + H+ [periplasm] + Hexadecenoate (n-C16:1) [periplasm] -> AMP [cytosol] + H+ [cytosol] + Hexadecenoyl-CoA (n-C16:1CoA) [cytosol] + Diphosphate [cytosol] | several | - | WP_083879891.1 | -
FACOAE161: Fatty-acid-CoA thioesterase (hexadecenoate) | H2O + Hexadecenoyl-CoA (n-C16:1CoA) -> Coenzyme A + H+ + Hexadecenoate (n-C16:1) | cytosol | - | - | -
FACOAL181t2pp: Fatty-acid-CoA ligase (octadecenoate transport via vectoral Co-A coupling) | ATP [cytosol] + Coenzyme A [cytosol] + H+ [periplasm] + Octadecenoate (n-C18:1) [periplasm] -> AMP [cytosol] + H+ [cytosol] + Octadecenoyl-CoA (n-C18:1CoA) [cytosol] + Diphosphate [cytosol] | several | - | WP_083879891.1 | -
FACOAE181: Fatty-acid-CoA thioesterase (octadecenoate) | H2O + Octadecenoyl-CoA (n-C18:1CoA) -> Coenzyme A + H+ + Octadecenoate (n-C18:1) | cytosol | - | - | -
FACOAL60t2pp: Fatty-acid-CoA ligase (hexanoate transport via vectoral Co-A coupling) | ATP [cytosol] + Coenzyme A [cytosol] + H+ [periplasm] + Hexanoate (n-C6:0) [periplasm] -> AMP [cytosol] + H+ [cytosol] + Hexanoyl-CoA (n-C6:0CoA) [cytosol] + Diphosphate [cytosol] | several | - | WP_083879891.1 | -
G1PACT: Glucosamine-1-phosphate N-acetyltransferase | Acetyl-CoA + D-Glucosamine 1-phosphate -> N-Acetyl-D-glucosamine 1-phosphate + Coenzyme A + H+ | cytosol | 2.3.1.157 | WP_015260635.1 | -
UAGDP: UDP-N-acetylglucosamine diphosphorylase | N-Acetyl-D-glucosamine 1-phosphate + H+ + UTP -> Diphosphate + UDP-N-acetyl-D-glucosamine | cytosol | 2.7.7.23 | WP_015260635.1 | -
UAGCVT: UDP-N-acetylglucosamine 1-carboxyvinyltransferase | Phosphoenolpyruvate + UDP-N-acetyl-D-glucosamine -> Phosphate + UDP-N-acetyl-3-O-(1-carboxyvinyl)-D-glucosamine | cytosol | 2.5.1.7 | WP_015263181.1 or WP_015263777.1 | -
UAPGR: UDP-N-acetylenolpyruvoylglucosamine reductase | H+ + Nicotinamide adenine dinucleotide phosphate - reduced + UDP-N-acetyl-3-O-(1-carboxyvinyl)-D-glucosamine -> Nicotinamide adenine dinucleotide phosphate + UDP-N-acetylmuramate | cytosol | 1.3.1.98 | WP_015263182.1 | -
UAMAS: UDP-N-acetylmuramoyl-L-alanine synthetase | L-Alanine + ATP + UDP-N-acetylmuramate -> ADP + H+ + Phosphate + UDP-N-acetylmuramoyl-L-alanine | cytosol | 6.3.2.8 | WP_015261123.1 | -
UAMAGS: UDP-N-acetylmuramoyl-L-alanyl-D-glutamate synthetase | ATP + D-Glutamate + UDP-N-acetylmuramoyl-L-alanine -> ADP + H+ + Phosphate + UDP-N-acetylmuramoyl-L-alanyl-D-glutamate | cytosol | 6.3.2.9 | WP_015263186.1 | -
UAAGDS: UDP-N-acetylmuramoyl-L-alanyl-D-glutamyl-meso-2,6-diaminopimelate synthetase | Meso-2,6-Diaminoheptanedioate + ATP + UDP-N-acetylmuramoyl-L-alanyl-D-glutamate -> ADP + H+ + Phosphate + UDP-N-acetylmuramoyl-L-alanyl-D-gamma-glutamyl-meso-2,6-diaminopimelate | cytosol | 6.3.2.13 | WP_015261578.1 or WP_015263189.1 | -
G1PCTYT: Alpha-D-glucose cytidylyltransferase | CTP + D-Glucose 1-phosphate + H+ <-> Diphosphate + CDP-glucose | cytosol | 2.7.7.33 | - | -
CDPGLC46DH: CDP glucose 4 6 dehydratase | CDP-glucose -> H2O + CDP-4-dehydro-6-deoxy-D-glucose | cytosol | 4.2.1.45 | - | -
CDP4D6DGLCRx: CDP 4 dehydro 6 deoxyglucose reductase | H+ + Nicotinamide adenine dinucleotide - reduced + CDP-4-dehydro-6-deoxy-D-glucose -> H2O + Nicotinamide adenine dinucleotide + CDP-4-dehydro-3-6-dideoxy-D-glucose | cytosol | - | - | -
CDPABEQS: CDP abequose synthase | H+ + Nicotinamide adenine dinucleotide - reduced + CDP-4-dehydro-3-6-dideoxy-D-glucose -> Nicotinamide adenine dinucleotide + CDP-abequose | cytosol | - | - | -
G1PTT: Glucose-1-phosphate thymidylyltransferase | DTTP + D-Glucose 1-phosphate + H+ -> DTDPglucose + Diphosphate | cytosol | 2.7.7.24 | WP_015261972.1 or WP_015261977.1 or WP_015263327.1 | -
TDPGDH: DTDPglucose 4,6-dehydratase | DTDPglucose -> DTDP-4-dehydro-6-deoxy-D-glucose + H2O | cytosol | 4.2.1.46 | WP_015261973.1 or WP_015262028.1 or WP_015263528.1 or WP_015263538.1 or WP_015263567.1 | -
TDPDRE: DTDP-4-dehydrorhamnose 3,5-epimerase | DTDP-4-dehydro-6-deoxy-D-glucose -> DTDP-4-dehydro-6-deoxy-L-mannose | cytosol | 5.1.3.13 | WP_015261974.1 | -
TDPDRR: DTDP-4-dehydrorhamnose reductase | DTDP-4-dehydro-6-deoxy-L-mannose + H+ + Nicotinamide adenine dinucleotide phosphate - reduced -> DTDP-L-rhamnose + Nicotinamide adenine dinucleotide phosphate | cytosol | 1.1.1.133 | WP_015261971.1 or WP_015263269.1 | -
GALUi: UTP-glucose-1-phosphate uridylyltransferase (irreversible) | D-Glucose 1-phosphate + H+ + UTP -> Diphosphate + UDPglucose | cytosol | 2.7.7.9 | WP_041219545.1 | -
UDPGD: UDPglucose 6-dehydrogenase | H2O + 2 Nicotinamide adenine dinucleotide + UDPglucose -> 3 H+ + 2 Nicotinamide adenine dinucleotide - reduced + UDP-D-glucuronate | cytosol | 1.1.1.22 | WP_015263590.1 | -
GF6PTA: Glutamine-fructose-6-phosphate transaminase | D-Fructose 6-phosphate + L-Glutamine -> D-Glucosamine 6-phosphate + L-Glutamate | cytosol | 2.6.1.16 | WP_015261155.1 | -
PGAMT: Phosphoglucosamine mutase | D-Glucosamine 1-phosphate <-> D-Glucosamine 6-phosphate | cytosol | 5.4.2.10 | WP_041219236.1 | -
GLUR: Glutamate racemase | D-Glutamate <-> L-Glutamate | cytosol | 5.1.1.3 | WP_015263473.1 | -
MDDCP5ex: Murein D,D-carboxypeptidase (murein5p3p) (periplasm) | H2O + Two linked disacharide pentapeptide and tripeptide murein units (uncrosslinked, middle of chain) -> D-Alanine + Two linked disacharide tetrapeptide and tripeptide murein units (uncrosslinked, middle of chain) | extracellular space | 3.4.16.4 | WP_015261954.1 or WP_015262786.1 | -
OACT: O-antigen Acetyl-Transferase | Acetyl-CoA + Undecaprenyl diphosphate galactose-rhamnose-mannose-abequose -> Coenzyme A + Undecaprenyl diphosphate galactose-rhamnose-mannose-abequose-acetyl | cytosol | - | - | -
UDCPDP: Undecaprenyl-diphosphatase | H2O + Undecaprenyl diphosphate -> H+ + Phosphate + Undecaprenyl phosphate | cytosol | - | WP_015261176.1 | -